LOC_Os12g39400 targets
Oryza sativa Japonica Group, PlantRegMap

Genes with the motif in their promoter (893):
LOC_Os07g34830, LOC_Os07g25540, LOC_Os01g48680, LOC_Os01g70550, LOC_Os08g20492, LOC_Os02g56640, LOC_Os01g02910, LOC_Os11g35430, LOC_Os10g35450, LOC_Os08g08830, LOC_Os02g37109, LOC_Os02g01326, LOC_Os01g14010, LOC_Os05g36160, LOC_Os07g38980, LOC_Os07g33260, LOC_Os02g35860, LOC_Os12g35000, LOC_Os01g19150, LOC_Os04g39730, LOC_Os09g39290, LOC_Os09g11520, LOC_Os03g02860, LOC_Os06g50990, LOC_Os12g41760,
LOC_Os01g66100, LOC_Os11g42490, LOC_Os08g24870, LOC_Os11g10080, LOC_Os12g05330, LOC_Os12g41930, LOC_Os03g63810, LOC_Os08g10690, LOC_Os12g43130, LOC_Os04g41030, LOC_Os01g38960, LOC_Os02g47060, LOC_Os08g14540, LOC_Os11g08200, LOC_Os08g07480, LOC_Os03g46140, LOC_Os06g49990, LOC_Os09g37040, LOC_Os12g07520, LOC_Os02g29530, LOC_Os07g36170, LOC_Os03g14570, LOC_Os04g51809, LOC_Os05g25260, LOC_Os08g06850,
LOC_Os08g11040, LOC_Os03g03990, LOC_Os10g13710, LOC_Os02g16600, LOC_Os12g01220, LOC_Os09g14710, LOC_Os10g17380, LOC_Os03g56840, LOC_Os01g53830, LOC_Os09g28480, LOC_Os08g01180, LOC_Os02g03330, LOC_Os09g27240, LOC_Os05g02150, LOC_Os03g63570, LOC_Os08g16260, LOC_Os05g36340, LOC_Os07g41060, LOC_Os08g28850, LOC_Os03g20440, LOC_Os04g31910, LOC_Os03g55200, LOC_Os02g52190, LOC_Os04g57560, LOC_Os07g28690,
LOC_Os05g07626, ChrUn.fgenesh.gene.47, LOC_Os12g27102, LOC_Os03g15500, LOC_Os10g09960, LOC_Os08g15288, LOC_Os08g07950, LOC_Os03g52760, LOC_Os10g35412, LOC_Os12g25350, LOC_Os03g15990, LOC_Os08g24060, LOC_Os12g03120, LOC_Os06g03520, LOC_Os11g26270, LOC_Os01g12840, LOC_Os06g15500, LOC_Os03g61370, LOC_Os04g53300, LOC_Os09g24924, LOC_Os11g45240, LOC_Os08g28250, LOC_Os02g27070, LOC_Os01g36970, LOC_Os03g62090,
LOC_Os03g20540, LOC_Os06g15800, LOC_Os02g54080, LOC_Os02g33060, LOC_Os01g58130, LOC_Os04g04820, LOC_Os03g49480, LOC_Os08g28200, LOC_Os07g33350, LOC_Os04g25300, LOC_Os01g74660, LOC_Os05g39610, LOC_Os06g29640, LOC_Os01g43090, LOC_Os10g34310, LOC_Os09g32470, LOC_Os06g05020, LOC_Os03g43750, LOC_Os03g47960, LOC_Os03g08480, LOC_Os10g28160, LOC_Os05g07270, LOC_Os01g62605, LOC_Os03g18980, LOC_Os01g29900,
LOC_Os11g30100, LOC_Os05g20720, LOC_Os05g03620, LOC_Os11g02400, LOC_Os03g02320, LOC_Os04g21690, LOC_Os07g02890, LOC_Os12g29340, LOC_Os12g43570, LOC_Os05g09520, LOC_Os02g47780, LOC_Os02g19600, LOC_Os01g64290, LOC_Os06g13500, LOC_Os04g24370, LOC_Os07g10740, LOC_Os02g52990, LOC_Os10g30660, LOC_Os06g42890, LOC_Os04g35420, LOC_Os02g27769, LOC_Os04g35650, LOC_Os11g24520, LOC_Os03g56220, LOC_Os01g67420,
LOC_Os11g40760, LOC_Os12g32640, LOC_Os05g50800, LOC_Os10g20240, LOC_Os10g24280, LOC_Os01g24390, LOC_Os12g31430, LOC_Os01g34900, LOC_Os01g73250, LOC_Os07g42290, LOC_Os07g01050, LOC_Os12g27820, LOC_Os04g43910, LOC_Os06g41200, LOC_Os01g59740, LOC_Os02g56250, LOC_Os01g54410, LOC_Os02g58720, LOC_Os02g03830, LOC_Os03g60800, LOC_Os07g47330, LOC_Os05g38390, LOC_Os06g36880, LOC_Os11g06550, LOC_Os08g22340,
LOC_Os09g13680, LOC_Os02g15870, LOC_Os11g47434, LOC_Os04g16842, LOC_Os01g33220, LOC_Os06g02800, LOC_Os02g50090, LOC_Os05g46220, LOC_Os11g39660, LOC_Os12g01230, LOC_Os12g33230, LOC_Os08g15050, LOC_Os10g03020, LOC_Os10g30500, LOC_Os04g19300, LOC_Os09g29200, LOC_Os02g12140, LOC_Os06g01690, LOC_Os03g45280, LOC_Os03g17230, LOC_Os03g46950, LOC_Os04g38310, LOC_Os07g26920, LOC_Os06g34360, LOC_Os10g07290,
LOC_Os10g32160, LOC_Os05g25820, LOC_Os01g50200, LOC_Os03g33370, LOC_Os03g40270, LOC_Os10g03260, LOC_Os07g03150, LOC_Os09g21780, LOC_Os03g07460, LOC_Os09g17230, LOC_Os01g55820, LOC_Os12g03370, LOC_Os04g39110, LOC_Os06g36220, LOC_Os06g21010, LOC_Os06g15820, LOC_Os04g43630, LOC_Os05g31760, LOC_Os06g21920, LOC_Os01g73170, LOC_Os01g48720, LOC_Os01g61840, LOC_Os02g46760, LOC_Os08g44570, LOC_Os10g42590,
LOC_Os09g32670, LOC_Os02g27270, LOC_Os01g04230, LOC_Os09g16330, LOC_Os03g50100, LOC_Os06g08830, LOC_Os11g12740, LOC_Os06g06980, LOC_Os06g09410, LOC_Os11g27540, LOC_Os11g03270, LOC_Os03g13310, LOC_Os02g15290, LOC_Os01g57946, LOC_Os11g27740, LOC_Os02g31110, LOC_Os08g02950, LOC_Os05g12640, LOC_Os10g20310, MHZ4, LOC_Os04g45330, LOC_Os06g22740, LOC_Os07g08520, LOC_Os12g22810, LOC_Os03g46260,
LOC_Os11g47441, LOC_Os08g33590, LOC_Os07g06090, LOC_Os01g01660, LOC_Os07g49380, LOC_Os07g23880, LOC_Os08g37345, LOC_Os01g18970, LOC_Os07g25460, LOC_Os08g39550, LOC_Os09g30490, LOC_Os12g32060, LOC_Os01g49000, LOC_Os05g26564, LOC_Os12g22420, LOC_Os08g09970, LOC_Os10g25810, LOC_Os09g35020, LOC_Os08g10370, LOC_Os09g37369, LOC_Os02g56510, LOC_Os09g10020, LOC_Os02g46110, LOC_Os06g45610, LOC_Os07g04740,
LOC_Os08g28870, LOC_Os06g44034, LOC_Os08g20790, LOC_Os07g47830, LOC_Os02g46750, LOC_Os10g25130, LOC_Os04g47470, LOC_Os09g17740, LOC_Os07g40940, LOC_Os01g08160, LOC_Os09g39960, LOC_Os12g04990, LOC_Os01g10320, LOC_Os01g39640, LOC_Os03g18150, LOC_Os10g18970, LOC_Os01g44050, LOC_Os02g44120, LOC_Os07g17920, LOC_Os12g39190, LOC_Os11g30030, LOC_Os11g33134, LOC_Os07g47970, LOC_Os05g11730, LOC_Os06g24750,
LOC_Os01g42580, LOC_Os07g08120, LOC_Os10g28020, LOC_Os03g62480, LOC_Os05g37270, LOC_Os02g03020, LOC_Os10g16540, LOC_Os08g17850, LOC_Os08g20544, LOC_Os05g02030, LOC_Os12g43460, LOC_Os09g28690, LOC_Os06g03710, LOC_Os04g17840, LOC_Os07g48910, LOC_Os10g21130, LOC_Os01g31150, LOC_Os07g11330, LOC_Os05g47530, LOC_Os08g22420, LOC_Os05g48620, LOC_Os04g11980, LOC_Os12g43564, LOC_Os08g15620, LOC_Os02g56990,
LOC_Os03g07810, LOC_Os03g29170, LOC_Os07g22720, LOC_Os12g10150, LOC_Os01g54610, LOC_Os05g46690, LOC_Os01g47980, LOC_Os03g27930, LOC_Os12g44130, LOC_Os01g44069, LOC_Os10g34720, LOC_Os02g43790, LOC_Os03g23770, LOC_Os05g23480, LOC_Os04g55500, LOC_Os04g35480, LOC_Os02g21900, LOC_Os04g33040, LOC_Os07g47140, LOC_Os05g49690, LOC_Os11g30920, LOC_Os07g46670, LOC_Os02g49880, LOC_Os03g19059, LOC_Os06g12220,
LOC_Os01g13480, LOC_Os08g33570, LOC_Os10g08030, LOC_Os06g45250, LOC_Os07g11780, LOC_Os06g47350, LOC_Os09g20500, LOC_Os05g35700, LOC_Os04g35490, LOC_Os07g02930, LOC_Os01g46410, LOC_Os01g61690, LOC_Os01g67540, LOC_Os07g29620, LOC_Os10g28660, LOC_Os04g49140, LOC_Os04g52380, LOC_Os04g21380, LOC_Os02g27080, LOC_Os11g25100, LOC_Os05g28600, LOC_Os02g52760, LOC_Os05g17900, LOC_Os11g13790, LOC_Os08g33710,
LOC_Os08g25570, LOC_Os02g11960, LOC_Os01g34990, LOC_Os06g11060, LOC_Os01g08950, LOC_Os05g05790, LOC_Os04g48020, LOC_Os03g18740, LOC_Os04g32004, LOC_Os11g35400, LOC_Os07g43710, LOC_Os03g10950, LOC_Os12g31790, LOC_Os04g56080, LOC_Os02g15340, LOC_Os03g62224, LOC_Os07g17020, LOC_Os12g05090, LOC_Os10g24290, LOC_Os09g14830, LOC_Os02g32170, LOC_Os08g19780, LOC_Os03g16950, LOC_Os06g25740, LOC_Os10g27110,
LOC_Os07g47060, LOC_Os05g13750, LOC_Os07g08800, LOC_Os01g03980, LOC_Os01g12900, LOC_Os03g50160, LOC_Os04g32540, LOC_Os02g14250, LOC_Os02g26760, LOC_Os07g06570, LOC_Os12g40330, LOC_Os11g43700, LOC_Os07g04370, LOC_Os11g01100, LOC_Os11g03600, LOC_Os06g41740, LOC_Os08g06370, LOC_Os01g62370, LOC_Os01g72520, LOC_Os12g23090, LOC_Os12g12160, LOC_Os07g12840, LOC_Os12g23500, LOC_Os04g35240, LOC_Os02g35590,
LOC_Os07g41460, LOC_Os12g41250, LOC_Os08g31060, LOC_Os07g39300, LOC_Os01g34560, LOC_Os12g09370, LOC_Os05g02500, LOC_Os08g04690, LOC_Os05g08694, LOC_Os05g45930, LOC_Os01g16980, LOC_Os02g54490, LOC_Os06g32070, LOC_Os06g24890, LOC_Os04g16600, LOC_Os12g41910, LOC_Os06g11308, LOC_Os02g17710, LOC_Os10g34884, LOC_Os08g02600, LOC_Os01g38690, LOC_Os07g32170, LOC_Os11g38080, LOC_Os03g03880, LOC_Os07g29390,
LOC_Os01g18900, LOC_Os01g67054, LOC_Os04g55530, LOC_Os06g21240, LOC_Os04g02754, LOC_Os05g17340, LOC_Os02g54480, LOC_Os06g06450, LOC_Os12g31800, LOC_Os02g03120, LOC_Os05g37380, LOC_Os03g09030, LOC_Os12g03690, LOC_Os04g45350, LOC_Os11g02540, LOC_Os11g09550, LOC_Os06g27830, LOC_Os09g05080, LOC_Os06g42205, LOC_Os10g39500, LOC_Os03g02980, LOC_Os04g22060, LOC_Os04g38740, LOC_Os02g44410, LOC_Os10g05320,
LOC_Os04g35080, LOC_Os10g02930, LOC_Os04g06280, LOC_Os12g25750, LOC_Os05g06050, LOC_Os12g03760, LOC_Os05g15700, LOC_Os05g51050, LOC_Os02g07460, LOC_Os06g41910, LOC_Os03g58330, LOC_Os01g01180, LOC_Os08g24420, LOC_Os10g37830, LOC_Os01g74460, LOC_Os01g08430, LOC_Os12g03410, LOC_Os05g31360, LOC_Os12g37140, LOC_Os12g06790, LOC_Os08g41440, LOC_Os05g47700, LOC_Os04g05010, LOC_Os11g22940, LOC_Os06g12730,
LOC_Os12g39370, LOC_Os12g44090, LOC_Os02g50400, LOC_Os04g26400, LOC_Os01g25220, LOC_Os02g01070, LOC_Os08g10100, LOC_Os04g14630, LOC_Os06g04090, LOC_Os08g37380, LOC_Os08g02530, LOC_Os05g50410, LOC_Os06g30340, LOC_Os02g05890, LOC_Os10g20710, LOC_Os07g41780, LOC_Os03g17370, LOC_Os06g07530, LOC_Os03g27640, LOC_Os04g12100, LOC_Os12g17310, LOC_Os10g33750, LOC_Os07g41360, LOC_Os03g06170, LOC_Os05g34720,
LOC_Os06g37510, LOC_Os07g30460, LOC_Os03g12980, LOC_Os04g39150, LOC_Os06g15730, LOC_Os01g19160, LOC_Os05g10940, LOC_Os01g31860, LOC_Os01g37050, LOC_Os06g41160, LOC_Os08g19570, LOC_Os06g32790, LOC_Os06g37980, LOC_Os02g01060, LOC_Os09g08000, LOC_Os02g58150, LOC_Os02g29070, LOC_Os01g46940, LOC_Os02g08140, LOC_Os02g49720, LOC_Os04g54830, LOC_Os05g42370, LOC_Os01g20020, LOC_Os01g67370, LOC_Os04g25880,
LOC_Os08g19210, LOC_Os05g25550, LOC_Os03g60480, LOC_Os11g15620, LOC_Os09g13040, LOC_Os05g27304, LOC_Os03g40170, LOC_Os08g05870, LOC_Os02g39490, LOC_Os10g06260, LOC_Os12g01100, LOC_Os08g12000, LOC_Os12g13300, LOC_Os04g06510, LOC_Os11g03580, LOC_Os11g13934, LOC_Os01g57968, LOC_Os09g02640, LOC_Os03g34150, LOC_Os06g51270, LOC_Os06g14340, LOC_Os05g20490, LOC_Os06g37180, LOC_Os07g31300, LOC_Os08g32400,
LOC_Os04g53860, LOC_Os04g35300, LOC_Os07g07770, LOC_Os08g07920, LOC_Os01g17040, LOC_Os11g15020, LOC_Os04g57170, LOC_Os11g48070, LOC_Os02g30090, LOC_Os06g34660, LOC_Os02g08010, LOC_Os03g16280, LOC_Os06g29140, LOC_Os12g41200, LOC_Os05g44400, LOC_Os07g36810, LOC_Os07g41200, LOC_Os05g45020, LOC_Os11g03880, LOC_Os07g13450, LOC_Os02g18190, LOC_Os03g07540, LOC_Os10g21110, LOC_Os02g44850, LOC_Os11g08990,
LOC_Os10g21479, LOC_Os01g05960, LOC_Os10g28170, LOC_Os07g34120, LOC_Os10g09760, LOC_Os05g24340, LOC_Os09g27480, LOC_Os08g21220, LOC_Os03g17150, LOC_Os12g14240, LOC_Os09g39230, LOC_Os02g40784, LOC_Os12g39650, LOC_Os03g07150, LOC_Os07g30960, LOC_Os05g48900, LOC_Os08g02790, LOC_Os09g32690, LOC_Os01g08100, LOC_Os04g07730, LOC_Os09g26760, LOC_Os02g40390, LOC_Os05g01320, LOC_Os12g14430, LOC_Os03g15520,
LOC_Os02g53070, LOC_Os01g43290, LOC_Os08g12620, LOC_Os04g02050, LOC_Os12g12040, LOC_Os08g02250, LOC_Os12g28360, LOC_Os10g13420, LOC_Os04g52500, LOC_Os10g36460, LOC_Os10g34390, LOC_Os11g38020, LOC_Os12g29180, LOC_Os03g02660, LOC_Os01g13800, LOC_Os05g12400, LOC_Os02g43970, LOC_Os03g04900, LOC_Os03g19200, LOC_Os11g01910, LOC_Os05g39330, LOC_Os11g32640, LOC_Os11g23970, LOC_Os02g40530, LOC_Os06g13450,
LOC_Os12g24350, LOC_Os02g27930, LOC_Os02g06400, LOC_Os06g34270, LOC_Os01g10260, LOC_Os03g43770, LOC_Os10g27370, LOC_Os08g16255, LOC_Os12g21624, LOC_Os01g47690, LOC_Os06g36900, LOC_Os12g08270, LOC_Os02g19460, LOC_Os06g16750, LOC_Os06g47210, LOC_Os05g01820, LOC_Os03g01760, LOC_Os12g11590, LOC_Os05g51570, LOC_Os01g68080, LOC_Os01g42420, LOC_Os06g29020, LOC_Os01g08180, LOC_Os03g02500, LOC_Os01g67600,
LOC_Os10g04020, LOC_Os01g69070, LOC_Os04g49110, LOC_Os02g48094, LOC_Os10g04850, LOC_Os09g27840, LOC_Os10g21328, LOC_Os06g04680, LOC_Os07g33310, LOC_Os04g06850, LOC_Os04g30390, LOC_Os05g12150, LOC_Os09g39970, LOC_Os12g37780, LOC_Os02g07800, LOC_Os05g21020, LOC_Os10g42190, LOC_Os12g31960, LOC_Os01g42870, LOC_Os09g02214, LOC_Os05g44200, LOC_Os10g29250, LOC_Os08g16930, LOC_Os06g22760, LOC_Os05g15650,
LOC_Os12g19630, LOC_Os12g34054, LOC_Os03g07000, LOC_Os11g24320, LOC_Os01g20780, LOC_Os02g45910, LOC_Os07g35870, LOC_Os03g21380, LOC_Os03g59670, CWZF3, LOC_Os04g12190, LOC_Os12g02040, LOC_Os01g19880, LOC_Os06g46799, LOC_Os08g20700, LOC_Os10g26500, LOC_Os02g27590, LOC_Os07g30360, LOC_Os04g08824, LOC_Os02g10860, LOC_Os05g25740, LOC_Os08g41290, LOC_Os01g19470, LOC_Os07g05010, LOC_Os06g41150,
LOC_Os10g34704, LOC_Os07g34870, LOC_Os02g41970, LOC_Os12g38440, LOC_Os05g45710, LOC_Os11g17150, LOC_Os05g36360, LOC_Os11g13510, LOC_Os09g21280, LOC_Os10g31370, LOC_Os03g53710, LOC_Os01g57870, LOC_Os05g06130, LOC_Os08g02490, LOC_Os10g21790, LOC_Os06g50850, LOC_Os04g10740, LOC_Os05g35770, LOC_Os08g03870, LOC_Os09g10090, LOC_Os11g30820, LOC_Os09g39720, LOC_Os01g04860, LOC_Os01g36660, LOC_Os10g03210,
LOC_Os01g61730, LOC_Os04g09960, LOC_Os06g29790, LOC_Os04g19684, LOC_Os01g32830, LOC_Os12g33470, LOC_Os10g39170, LOC_Os02g02450, LOC_Os09g10860, LOC_Os05g08530, LOC_Os01g08770, LOC_Os06g33690, LOC_Os08g40720, LOC_Os09g39430, LOC_Os03g07100, LOC_Os06g19790, LOC_Os05g43460, LOC_Os04g26170, LOC_Os06g07230, LOC_Os12g42550, LOC_Os04g13950, LOC_Os12g01080, LOC_Os02g04730, LOC_Os02g49260, LOC_Os08g20250,
LOC_Os05g04650, LOC_Os07g40900, LOC_Os06g45160, LOC_Os03g09060, LOC_Os06g14260, LOC_Os04g42620, LOC_Os05g11650, LOC_Os08g24140, LOC_Os02g33380, LOC_Os03g42220, LOC_Os03g42070, LOC_Os01g65730, LOC_Os11g01900, LOC_Os03g02840, LOC_Os04g17880, LOC_Os02g32920, LOC_Os03g21730, LOC_Os04g31400, LOC_Os11g31490, LOC_Os04g49670, LOC_Os01g37070, LOC_Os01g74140, LOC_Os07g06820, LOC_Os05g48790, LOC_Os03g21830,
LOC_Os03g06020, LOC_Os06g40600, LOC_Os11g03690, LOC_Os08g05770, LOC_Os10g31189, LOC_Os03g53160, LOC_Os03g61800, LOC_Os07g01400, LOC_Os01g37040, LOC_Os12g01449, LOC_Os03g61910, LOC_Os04g21160, LOC_Os04g23220, LOC_Os08g39810, LOC_Os02g07960, LOC_Os08g37400, LOC_Os08g14580, LOC_Os12g22430, LOC_Os10g32770, LOC_Os09g10530, LOC_Os11g10010, LOC_Os09g28200, LOC_Os09g13640, LOC_Os11g04720, LOC_Os09g17130,
LOC_Os02g04100, LOC_Os11g47490, LOC_Os03g25060, LOC_Os02g05930, LOC_Os03g45120, LOC_Os12g29330, LOC_Os02g28100, LOC_Os05g31480, LOC_Os02g35600, LOC_Os01g65830, LOC_Os04g55420, LOC_Os03g60600, LOC_Os01g74540, LOC_Os10g37730, LOC_Os04g44780, LOC_Os11g31920, LOC_Os12g18310, LOC_Os04g53870, LOC_Os09g03060, LOC_Os02g07130, LOC_Os06g36780, LOC_Os07g15930, LOC_Os09g12820, LOC_Os06g06860, LOC_Os01g47170,
LOC_Os04g02710, LOC_Os04g03560, LOC_Os08g27880, LOC_Os08g40830, LOC_Os10g16560, LOC_Os04g30790, LOC_Os03g29830, LOC_Os10g38920, LOC_Os02g54310, LOC_Os11g17940, LOC_Os04g08590, LOC_Os06g13510, LOC_Os04g47250, LOC_Os07g34570, LOC_Os12g14750, LOC_Os12g19304, LOC_Os12g19320, LOC_Os03g03334, LOC_Os07g05690, LOC_Os09g18159, LOC_Os10g02610, LOC_Os03g07090, LOC_Os02g52030, LOC_Os01g64520, LOC_Os10g04640,
LOC_Os04g17870, LOC_Os11g31260, LOC_Os02g33250, LOC_Os03g07830, LOC_Os03g17890, LOC_Os01g16270, LOC_Os01g62630, LOC_Os07g41390, LOC_Os05g48720, LOC_Os06g20370, LOC_Os03g01720, LOC_Os05g43700, LOC_Os03g06990, LOC_Os08g13430, LOC_Os03g48904, LOC_Os06g41700, LOC_Os04g55800, LOC_Os04g39100
